Organism: Zea mays
Source: MapMan bin assignment (MapMan store resource 537)

RRNA (65):
LOC100191258 LOC100191379 LOC100191706 LOC100191998 LOC100192593 LOC100192856 LOC100193822 LOC100194268 LOC100194303 LOC100216595 LOC100217067 LOC100272977 LOC100273853 LOC100274065 LOC100276745 LOC100276770 LOC100278920 LOC100279349 LOC100279480 LOC100282167 LOC100283603 LOC100283975 LOC100284053 LOC100284070 LOC100284497
LOC100285018 LOC100285187 LOC100285657 LOC100303837 LOC100381656 LOC100382218 LOC100383059 LOC100383838 LOC100384739 LOC100502126 LOC100502498 LOC103628913 LOC103630317 LOC103631271 LOC103633413 LOC103634341 LOC103638047 LOC103638052 LOC103639131 LOC103639139 LOC103640742 LOC103642764 LOC103645062 LOC103647899 LOC103648937
LOC103649956 LOC103652757 LOC107521957 LOC109939174 LOC109944832 LOC109944982 LOC109945944 Zm00001d007484 Zm00001d017242 Zm00001d021855 Zm00001d026552 Zm00001d036634 Zm00001d037504 Zm00001d042113 Zm00001d053832

Large ribosomal subunit (256):
LOC100282254, LOC100501750, LOC100193258, LOC100194368, LOC100280866, LOC100194153, LOC100282591, LOC100280657, LOC100194040, LOC542444, LOC100216796, LOC103650892, LOC100283762, LOC100281802, LOC541668, LOC103633783, Zm00001d049268, LOC103637371, Zm00001d036464, Zm00001d031957, LOC101027258, LOC103649148, LOC100282351, LOC100216970, LOC103652126,
Zm00001d019352, LOC100272465, IDP755, LOC103635488, LOC100281780, LOC103643809, LOC100192778, LOC100282819, LOC100191607, LOC100274530, LOC100283043, LOC100283655, LOC100282508, Zm00001d047509, Zm00001d053312, LOC100283914, LOC100191317, LOC103646454, Zm00001d053550, LOC100282013, LOC100217226, LOC103633242, LOC100193910, LOC100193672, LOC100382622,
LOC100191681, LOC100282218, LOC100284304, LOC100194224, Zm00001d021238, LOC100194344, LOC103643906, LOC100282418, LOC103634879, LOC103641720, Zm00001d028202, LOC100193699, LOC100382121, LOC100281939, LOC542339, LOC541695, LOC100286275, LOC100382258, Zm00001d043268, LOC100382075, LOC542337, LOC103630487, LOC100281990, LOC103629872, Zm00001d050199,
Zm00001d010017, LOC100281129, LOC100273601, LOC100284880, LOC100272883, Zm00001d004349, Zm00001d028140, Zm00001d049726, LOC100282095, LOC103647262, LOC100282547, LOC103628713, LOC103627361, LOC100280595, LOC103157007, LOC103626516, LOC103635752, LOC100192855, LOC100286075, LOC100284917, LOC100502186, LOC100501347, LOC100192783, Zm00001d044983, LOC100193696,
LOC100281870, LOC100282430, LOC100282435, Zm00001d008421, LOC100286074, LOC100282838, LOC103647029, Zm00001d033008, LOC100285083, LOC100276978, LOC100283808, LOC103629584, Zm00001d039020, LOC100282295, LOC109946017, LOC100272919, LOC100280220, Zm00001d008774, LOC100284082, LOC110485087, LOC100285060, LOC100192625, LOC100285578, LOC100272307, LOC103637734,
Zm00001d041838, LOC100193878, LOC100194089, LOC100194057, LOC100282857, LOC542454, LOC100285865, LOC100280993, Zm00001d014832, Zm00001d045578, LOC100284825, LOC100284349, LOC103631647, LOC100280771, LOC100280393, LOC100286120, LOC542610, LOC100382327, LOC100281996, Zm00001d007287, LOC100280249, Zm00001d004528, LOC100283730, LOC100284901, LOC103641586,
LOC100285769, LOC100191190, Zm00001d009657, Zm00001d053865, Zm00001d049263, LOC100285130, LOC100281989, LOC100284994, LOC100381340, LOC103631585, LOC100274701, LOC100280597, Zm00001d035902, LOC100280639, Zm00001d021907, LOC100275579, LOC100284115, LOC100281960, LOC100283364, LOC103642077, Zm00001d009527, Zm00001d004579, LOC100191314, LOC103652012, LOC542323,
LOC100502519, LOC100280219, LOC100193047, LOC103652203, LOC100193634, LOC100285759, LOC103647030, LOC103653536, LOC100216841, Zm00001d026523, LOC100280770, LOC103654171, LOC100283331, LOC100282959, LOC100194289, LOC100280505, LOC100192946, LOC100533139, LOC100283858, LOC100192835, LOC100283854, LOC542551, LOC100280675, Zm00001d038662, LOC542338,
LOC103633755, LOC103504721, LOC103645261, LOC100502201, LOC100282164, LOC100192878, LOC100191612, LOC100501989, LOC100192516, LOC100192696, LOC103643066, LOC100284016, LOC100502456, LOC103648026, LOC100282010, Zm00001d050675, LOC100282271, LOC100280746, Zm00001d013777, LOC100280453, LOC100285268, LOC100282133, LOC542719, LOC103643851, Zm00001d027754,
LOC100272335, LOC100282330, LOC542284, LOC103653691, LOC100192863, LOC100273645, LOC103627666, LOC541667, LOC100274446, LOC103647701, LOC100286371, LOC100217171, LOC542340, LOC100286357, LOC100303995, LOC100282567, LOC103653250, LOC100191678, LOC100283325, Zm00001d045121, LOC100856944, LOC103625805, LOC100192963, LOC100273647, LOC100283101,
LOC100191912, LOC100273986, LOC100281971, LOC100280556, LOC100191368, LOC103632850

Small ribosomal subunit (180):
LOC100191510 LOC100191648 LOC100192550 LOC100192600 LOC100192774 LOC100192949 LOC100193155 LOC100193240 LOC100193262 LOC100193263 LOC100193269 LOC100193550 LOC100193556 LOC100193557 LOC100193563 LOC100193720 LOC100193804 LOC100193917 LOC100194044 LOC100194088 LOC100194112 LOC100194265 LOC100194345 LOC100216667 LOC100216794
LOC100216869 LOC100216896 LOC100216946 LOC100217251 LOC100217272 LOC100272255 LOC100273082 LOC100273118 LOC100273170 LOC100273341 LOC100273505 LOC100273551 LOC100273845 LOC100274227 LOC100274326 LOC100274503 LOC100275484 LOC100276789 LOC100276857 LOC100280177 LOC100280230 LOC100280396 LOC100280516 LOC100280559 LOC100280577
LOC100280584 LOC100280585 LOC100280715 LOC100280801 LOC100280803 LOC100280891 LOC100281004 LOC100281607 LOC100281932 LOC100281980 LOC100282387 LOC100282479 LOC100282513 LOC100282542 LOC100282717 LOC100282772 LOC100282862 LOC100282880 LOC100282918 LOC100282946 LOC100282953 LOC100283242 LOC100283285 LOC100283332 LOC100283335
LOC100283431 LOC100283674 LOC100283970 LOC100283974 LOC100284180 LOC100284182 LOC100284315 LOC100284613 LOC100284803 LOC100284808 LOC100285246 LOC100285614 LOC100286083 LOC100286214 LOC100286294 LOC100286375 LOC100303896 LOC100383062 LOC100384437 LOC100501489 LOC101027121 LOC101027156 LOC103625731 LOC103625771 LOC103625791
LOC103625888 LOC103625908 LOC103627157 LOC103629630 LOC103629631 LOC103629822 LOC103630203 LOC103631800 LOC103632096 LOC103632100 LOC103632212 LOC103632249 LOC103633583 LOC103633886 LOC103634185 LOC103634670 LOC103635543 LOC103635636 LOC103636325 LOC103637271 LOC103638773 LOC103639054 LOC103639467 LOC103639501 LOC103640437
LOC103642006 LOC103642644 LOC103643670 LOC103643972 LOC103644248 LOC103644306 LOC103646105 LOC103648250 LOC103648282 LOC103649528 LOC103650839 LOC103652149 LOC103652581 LOC103653264 LOC103654822 LOC103654826 LOC103654828 LOC103654829 LOC109940210 LOC109941202 LOC109942216 LOC110485086 LOC542341 LOC542449 LOC542458
LOC542552 LOC542617 LOC542640 LOC542641 LOC542726 Zm00001d001965 Zm00001d006923 Zm00001d007236 Zm00001d014173 Zm00001d018594 Zm00001d022180 Zm00001d022218 Zm00001d022223 Zm00001d030362 Zm00001d030631 Zm00001d032106 Zm00001d035342 Zm00001d036909 Zm00001d037459 Zm00001d037884 Zm00001d040041 Zm00001d044342 Zm00001d044576 Zm00001d047493 Zm00001d048114
Zm00001d050137 Zm00001d050595 Zm00001d051145 Zm00001d052553 Zm00001d053370

Assembly (1):
- LOC103632361 (probable protein arginine N-methyltransferase 3)

MapMan bin: Protein biosynthesis > ribosome biogenesis
Identifier: 17.1
Parent bin: Protein biosynthesis
Child terms with annotated genes: Protein biosynthesis > ribosome biogenesis > rRNA biosynthesis (65); Protein biosynthesis > ribosome biogenesis > large ribosomal subunit (LSU) (256); Protein biosynthesis > ribosome biogenesis > small ribosomal subunit (SSU) (180); Protein biosynthesis > ribosome biogenesis > ribosome assembly (1)
